N(7)-methylguanine-tRNA biosynthesis in Toxoplasma gondii VEG

Class: tRNA modification. Proteins placed by automatic annotation (unreviewed entries).

Member: tRNA (guanine(46)-N(7))-methyltransferase (EC 2.1.1.33). Genes: TGVEG_294180 (A0A125YUK8)
  guanosine(46) in tRNA + S-adenosyl-L-methionine = N(7)-methylguanosine(46) in tRNA + S-adenosyl-L-homocysteine [RHEA:42708]
